A KEGG organism pathway
Organism: Lagenorhynchus albirostris (white-beaked dolphin) (Eukaryotes > Animals > Mammals > Artiodactyla)
Genes are placed on KEGG's reference pathway by orthology. The organism may not use every step.

Reactions:
* Phosphatidylcholine <=> Arachidonate. Phosphatidylcholine + H2O <=> 1-Acyl-sn-glycero-3-phosphocholine + Arachidonate (R01317, EC 3.1.1.4). Catalysed by secretory phospholipase A2: PLA2G3 (132504202), PLA2G1B (132504330), 132505565, PLA2G12B (132507368), PLA2G5 (132515158), 132515160, PLA2G2D (132515161), PLA2G2F (132515599), PLA2G12A (132519459), 132519645; phospholipase B1, membrane-associated: PLB1 (132531786); cytosolic phospholipase A2: PLA2G4A (132515781), 132519755, PLA2G4E (132519779), PLA2G4F (132519786), PLA2G4D (132519800); calcium-independent phospholipase A2: PLA2G6 (132528978); HRAS-like suppressor 3: 132525704.
* Arachidonate => Prostaglandin G2. Arachidonate + 2 Oxygen <=> Prostaglandin G2 (R01590, EC 1.14.99.1). Catalysed by prostaglandin-endoperoxide synthase 1: PTGS1 (132523378); prostaglandin-endoperoxide synthase 2: PTGS2 (132509866).
* Prostaglandin G2 => Prostaglandin H2. Prostaglandin H2 + Acceptor + H2O <=> Prostaglandin G2 + Reduced acceptor (R00073, EC 1.14.99.1). Catalysed by prostaglandin-endoperoxide synthase 1: PTGS1; prostaglandin-endoperoxide synthase 2: PTGS2.
* Prostaglandin F2alpha => 15-Keto-prostaglandin F2alpha. Prostaglandin F2alpha + NAD+ <=> 15-Keto-prostaglandin F2alpha + NADH + H+ (R02683, EC 1.1.1.141). Catalysed by 15-hydroxyprostaglandin dehydrogenase (NAD): HPGD (132523056).
* Prostaglandin H2 <=> Prostaglandin E2 (R02265, EC 5.3.99.3). Catalysed by microsomal prostaglandin-E synthase 2: PTGES2 (132523327); microsomal prostaglandin-E synthase 1: PTGES (132522735); cytosolic prostaglandin-E synthase: PTGES3 (132529950).
* Prostaglandin E2 => (5Z,13E)-11alpha-Hydroxy-9,15-dioxoprost-5,13-dienoate. Prostaglandin E2 + NAD+ <=> (5Z,13E)-11alpha-Hydroxy-9,15-dioxoprost-5,13-dienoate + NADH + H+ (R02580, EC 1.1.1.141). Catalysed by 15-hydroxyprostaglandin dehydrogenase (NAD): HPGD.
* (5Z,13E)-11alpha-Hydroxy-9,15-dioxoprost-5,13-dienoate => (5Z)-11alpha-Hydroxy-9,15-dioxoprostanoate. (5Z)-11alpha-Hydroxy-9,15-dioxoprostanoate + NAD+ <=> (5Z,13E)-11alpha-Hydroxy-9,15-dioxoprost-5,13-dienoate + NADH + H+ (R04556, EC 1.3.1.48). Catalysed by prostaglandin reductase 3: PTGR3 (132503962); prostaglandin reductase 1: PTGR1 (132522786); prostaglandin reductase 2: PTGR2 (132514493).
* (5Z,13E)-11alpha-Hydroxy-9,15-dioxoprost-5,13-dienoate => (5Z)-11alpha-Hydroxy-9,15-dioxoprostanoate. (5Z)-11alpha-Hydroxy-9,15-dioxoprostanoate + NADP+ <=> (5Z,13E)-11alpha-Hydroxy-9,15-dioxoprost-5,13-dienoate + NADPH + H+ (R04557, EC 1.3.1.48). Catalysed by prostaglandin reductase 3: PTGR3; prostaglandin reductase 1: PTGR1; prostaglandin reductase 2: PTGR2.
* Prostaglandin E2 => Prostaglandin F2alpha. Prostaglandin F2alpha + NADP+ <=> Prostaglandin E2 + NADPH + H+ (R02581, EC 1.1.1.184, 1.1.1.189). Catalysed by carbonyl reductase 1: CBR1 (132521328); carbonyl reductase 2: 132511937; carbonyl reductase 3: 132521329.
* Prostaglandin H2 <=> Prostaglandin D2 (R02266, EC 5.3.99.2). Catalysed by prostaglandin-H2 D-isomerase: PTGDS (132522709); prostaglandin-H2 D-isomerase / glutathione transferase: HPGDS (132519183).
* Prostaglandin H2 <=> Prostaglandin I2 (R02267, EC 5.3.99.4). Catalysed by prostacyclin synthase: PTGIS (132506065).
* Prostaglandin H2 <=> Thromboxane A2 (R02268, EC 5.3.99.5). Catalysed by thromboxane-A synthase: TBXAS1 (132524521).
* Prostaglandin H2 => Prostaglandin F2alpha. Thioredoxin + Prostaglandin H2 <=> Thioredoxin disulfide + Prostaglandin F2alpha (R09506, EC 1.11.1.20). Catalysed by prostamide/prostaglandin F2alpha synthase: PRXL2B (132515312).
* Arachidonate => 15(S)-HPETE. Arachidonate + Oxygen <=> 15(S)-HPETE (R01593, EC 1.13.11.33). Catalysed by arachidonate 15-lipoxygenase: ALOX15 (132511482); arachidonate 15-lipoxygenase (second type) / 8-lipoxygenase (S-type): ALOX15B (132510931).
* 15(S)-HPETE => (15S)-15-Hydroxy-5,8,11-cis-13-trans-eicosatetraenoate. 2 Glutathione + 15(S)-HPETE <=> Glutathione disulfide + (15S)-15-Hydroxy-5,8,11-cis-13-trans-eicosatetraenoate + H2O (R07035, EC 1.11.1.12). Catalysed by phospholipid-hydroperoxide glutathione peroxidase: GPX4 (132518766).
* 15(S)-HPETE <=> 15H-11,12-EETA (R07042, EC 1.14.14.1). Catalysed by cytochrome P450 family 2 subfamily J: 132516158.
* 15H-11,12-EETA => 11,12,15-THETA. 15H-11,12-EETA + H2O <=> 11,12,15-THETA (R07044, EC 1.14.14.1). Catalysed by cytochrome P450 family 2 subfamily J: 132516158.
* 15(S)-HPETE <=> 11H-14,15-EETA (R07043, EC 1.14.14.1). Catalysed by cytochrome P450 family 2 subfamily J: 132516158.
* 11H-14,15-EETA => 11,14,15-THETA. 11H-14,15-EETA + H2O <=> 11,14,15-THETA (R07045, EC 1.14.14.1). Catalysed by cytochrome P450 family 2 subfamily J: 132516158.
* Arachidonate => 5(S)-HPETE. Arachidonate + Oxygen <=> 5(S)-HPETE (R01595, EC 1.13.11.34). Catalysed by arachidonate 5-lipoxygenase: ALOX5 (132506984).
* 5(S)-HPETE => Leukotriene A4. 5(S)-HPETE <=> Leukotriene A4 + H2O (R03058, EC 1.13.11.34). Catalysed by arachidonate 5-lipoxygenase: ALOX5.
* Leukotriene A4 => Leukotriene B4. Leukotriene A4 + H2O <=> Leukotriene B4 (R03057, EC 3.3.2.6). Catalysed by leukotriene-A4 hydrolase: LTA4H (132528915).
* Leukotriene B4 => 12-Keto-leukotriene B4. Leukotriene B4 + NAD+ <=> 12-Keto-leukotriene B4 + H+ + NADH (R03863, EC 1.3.1.48). Catalysed by prostaglandin reductase 3: PTGR3; prostaglandin reductase 1: PTGR1; prostaglandin reductase 2: PTGR2.
* Leukotriene B4 => 12-Keto-leukotriene B4. Leukotriene B4 + NADP+ <=> 12-Keto-leukotriene B4 + H+ + NADPH (R03864, EC 1.3.1.48). Catalysed by prostaglandin reductase 3: PTGR3; prostaglandin reductase 1: PTGR1; prostaglandin reductase 2: PTGR2.
* Leukotriene A4 => Leukotriene C4. Leukotriene A4 + Glutathione <=> Leukotriene C4 (R03059, EC 4.4.1.20). Catalysed by leukotriene-C4 synthase: LTC4S (132517366).
* Leukotriene C4 => Leukotriene D4. Leukotriene C4 + H2O <=> Leukotriene D4 + L-Glutamate (R09875, EC 3.4.19.14). Catalysed by gamma-glutamyltranspeptidase / glutathione hydrolase / leukotriene-C4 hydrolase: GGT5 (132504344), GGT1 (132504345).
* 5(S)-HPETE => 5(S)-HETE. 2 Glutathione + 5(S)-HPETE <=> Glutathione disulfide + 5(S)-HETE + H2O (R07034, EC 1.11.1.12). Catalysed by phospholipid-hydroperoxide glutathione peroxidase: GPX4.
* Arachidonate => 12(S)-HPETE. Arachidonate + Oxygen <=> 12(S)-HPETE (R01596, EC 1.13.11.31). Catalysed by arachidonate 12-lipoxygenase: ALOX12 (132510728).
* 12(S)-HPETE <=> Hepoxilin A3 (R07039, EC 5.4.4.7). Catalysed by hydroperoxy icosatetraenoate dehydratase/isomerase: 132511475.
* 12(S)-HPETE <=> Hepoxilin B3 (R07040, EC 5.4.4.7). Catalysed by hydroperoxy icosatetraenoate dehydratase/isomerase: 132511475.
* 12(S)-HPETE => 12(S)-HETE. 2 Glutathione + 12(S)-HPETE <=> Glutathione disulfide + 12(S)-HETE + H2O (R13043, EC 1.11.1.12). Catalysed by phospholipid-hydroperoxide glutathione peroxidase: GPX4.
* 12(S)-HPETE => 12-OxoETE. 12(S)-HPETE <=> 12-OxoETE + H2O (R13045, EC 4.2.1.152). Catalysed by hydroperoxy icosatetraenoate dehydratase/isomerase: 132511475.
* 12(R)-HPETE => 12-OxoETE. 12(R)-HPETE <=> 12-OxoETE + H2O (R13044, EC 4.2.1.152). Catalysed by hydroperoxy icosatetraenoate dehydratase/isomerase: 132511475.
* Arachidonate => 20-HETE. Arachidonate + [Reduced NADPH---hemoprotein reductase] + Oxygen <=> 20-HETE + [Oxidized NADPH---hemoprotein reductase] + H2O (R07041, EC 1.14.14.80). Catalysed by long-chain fatty acid omega-monooxygenase: 132519975.
* Arachidonate => 19(S)-HETE. Arachidonate + [Reduced NADPH---hemoprotein reductase] + Oxygen <=> 19(S)-HETE + [Oxidized NADPH---hemoprotein reductase] + H2O (R07046, EC 1.14.14.1, 1.14.14.80, 1.14.14.-). Catalysed by cytochrome P450 family 2 subfamily E1: 132507220; cytochrome P450 family 2 subfamily J: 132516158; long-chain fatty acid omega-monooxygenase: 132519975.
* Arachidonate => 14,15-EET. Arachidonate + Oxygen + NADPH + H+ <=> 14,15-EET + NADP+ + H2O (R07048, EC 1.14.14.1). Catalysed by cytochrome P450 family 2 subfamily J: 132516158.
* 14,15-EET => 14,15-DHET. 14,15-EET + H2O <=> 14,15-DHET (R07108, EC 3.3.2.10). Catalysed by soluble epoxide hydrolase / lipid-phosphate phosphatase: EPHX2 (132523887).
* Arachidonate => 11,12-EET. Arachidonate + Oxygen + NADPH + H+ <=> 11,12-EET + NADP+ + H2O (R07050, EC 1.14.14.1). Catalysed by cytochrome P450 family 2 subfamily J: 132516158.
* 11,12-EET => 11,12-DHET. 11,12-EET + H2O <=> 11,12-DHET (R07109, EC 3.3.2.10). Catalysed by soluble epoxide hydrolase / lipid-phosphate phosphatase: EPHX2.
* Arachidonate => 8,9-EET. Arachidonate + Oxygen + NADPH + H+ <=> 8,9-EET + NADP+ + H2O (R07051, EC 1.14.14.1). Catalysed by cytochrome P450 family 2 subfamily J: 132516158.
* 8,9-EET => 8,9-DHET. 8,9-EET + H2O <=> 8,9-DHET (R07110, EC 3.3.2.10). Catalysed by soluble epoxide hydrolase / lipid-phosphate phosphatase: EPHX2.
* Arachidonate => 5,6-EET. Arachidonate + Oxygen + NADPH + H+ <=> 5,6-EET + NADP+ + H2O (R07052, EC 1.14.14.1). Catalysed by cytochrome P450 family 2 subfamily J: 132516158.
* 5,6-EET => 5,6-DHET. 5,6-EET + H2O <=> 5,6-DHET (R07111, EC 3.3.2.10). Catalysed by soluble epoxide hydrolase / lipid-phosphate phosphatase: EPHX2.
* Arachidonate => 8(S)-HPETE. Arachidonate + Oxygen <=> 8(S)-HPETE (R07053, EC 1.13.11.-). Catalysed by arachidonate 15-lipoxygenase (second type) / 8-lipoxygenase (S-type): ALOX15B.

Name of this pathway: Arachidonic acid metabolism - Lagenorhynchus albirostris (white-beaked dolphin)
KEGG pathway lalb00590
Class: Metabolism > Lipid metabolism
